A KEGG organism pathway
Organism: Ehrlichia ruminantium Welgevonden (France) (Prokaryotes > Bacteria > Alphaproteobacteria > Ehrlichia)
Projected from a reference pathway through KEGG orthologs, so not all of it need apply to this organism.

Reaction sequence 1
1. Acetyl-CoA + Oxaloacetate <=> Citrate. Citrate + CoA <=> Acetyl-CoA + H2O + Oxaloacetate (R00351, EC 2.3.3.1). Catalysed by citrate synthase: gltA (ERWE_CDS_00690).
2. Citrate <=> Isocitrate. Citrate <=> cis-Aconitate + H2O (R01325, EC 4.2.1.3). Catalysed by aconitate hydratase: acnA (ERWE_CDS_08380). Then: Isocitrate <=> cis-Aconitate + H2O (R01900, EC 4.2.1.3). Catalysed by aconitate hydratase: acnA. Alternatively: Citrate <=> Isocitrate (R01324, EC 4.2.1.3). Catalysed by aconitate hydratase: acnA.
3. Isocitrate => 2-Oxoglutarate. Isocitrate + NADP+ <=> Oxalosuccinate + NADPH + H+ (R01899, EC 1.1.1.42). Catalysed by isocitrate dehydrogenase: icd (ERWE_CDS_09040). Then: Oxalosuccinate <=> 2-Oxoglutarate + CO2 (R00268, EC 1.1.1.42). Catalysed by isocitrate dehydrogenase: icd. Alternatively: Isocitrate + NADP+ <=> 2-Oxoglutarate + CO2 + NADPH + H+ (R00267, EC 1.1.1.42). Catalysed by isocitrate dehydrogenase: icd.
4. 2-Oxoglutarate + Enzyme N6-(lipoyl)lysine => [Dihydrolipoyllysine-residue succinyltransferase] S-succinyldihydrolipoyllysine. 2-Oxoglutarate + Thiamin diphosphate <=> 3-Carboxy-1-hydroxypropyl-ThPP + CO2 (R00621, EC 1.2.4.2). Catalysed by 2-oxoglutarate dehydrogenase E1 component: sucA (ERWE_CDS_02690). Then: 3-Carboxy-1-hydroxypropyl-ThPP + Enzyme N6-(lipoyl)lysine <=> [Dihydrolipoyllysine-residue succinyltransferase] S-succinyldihydrolipoyllysine + Thiamin diphosphate (R03316, EC 1.2.4.2). Catalysed by 2-oxoglutarate dehydrogenase E1 component: sucA. Alternatively: 2-Oxoglutarate + Enzyme N6-(lipoyl)lysine <=> [Dihydrolipoyllysine-residue succinyltransferase] S-succinyldihydrolipoyllysine + CO2 (R01700, EC 1.2.4.2). Catalysed by 2-oxoglutarate dehydrogenase E1 component: sucA.
5. [Dihydrolipoyllysine-residue succinyltransferase] S-succinyldihydrolipoyllysine <=> Succinyl-CoA + Enzyme N6-(dihydrolipoyl)lysine. Succinyl-CoA + Enzyme N6-(dihydrolipoyl)lysine <=> CoA + [Dihydrolipoyllysine-residue succinyltransferase] S-succinyldihydrolipoyllysine (R02570, EC 2.3.1.61). Catalysed by 2-oxoglutarate dehydrogenase E2 component (dihydrolipoamide succinyltransferase): sucB (ERWE_CDS_08690).
6. Enzyme N6-(dihydrolipoyl)lysine <=> Enzyme N6-(lipoyl)lysine. Enzyme N6-(dihydrolipoyl)lysine + NAD+ <=> Enzyme N6-(lipoyl)lysine + NADH + H+ (R07618, EC 1.8.1.4). Catalysed by dihydrolipoyl dehydrogenase: lpd (ERWE_CDS_01380), lpd (ERWE_CDS_05380).
7. Succinyl-CoA <=> Succinate. ATP + Succinate + CoA <=> ADP + Orthophosphate + Succinyl-CoA (R00405, EC 6.2.1.5). Catalysed by succinyl-CoA synthetase alpha subunit: sucD (ERWE_CDS_01470); succinyl-CoA synthetase beta subunit: sucC (ERWE_CDS_01480).
8. Succinate <=> Fumarate. Quinone + Succinate <=> Hydroquinone + Fumarate (R02164, EC 1.3.5.1). Catalysed by succinate dehydrogenase flavoprotein subunit: sdhA (ERWE_CDS_07160); succinate dehydrogenase iron-sulfur subunit: sdhB (ERWE_CDS_07150); succinate dehydrogenase cytochrome b subunit: sdhC (ERWE_CDS_01890); succinate dehydrogenase membrane anchor subunit: sdhD (ERWE_CDS_01900).
9. Fumarate <=> (S)-Malate. (S)-Malate <=> Fumarate + H2O (R01082, EC 4.2.1.2). Catalysed by fumarate hydratase, class II: fumC (ERWE_CDS_06640).
10. (S)-Malate <=> Oxaloacetate. (S)-Malate + NAD+ <=> Oxaloacetate + NADH + H+ (R00342, EC 1.1.1.37). Catalysed by malate dehydrogenase: mdh (ERWE_CDS_04240).

Reaction sequence 2
1. Pyruvate + Thiamin diphosphate => 2-(alpha-Hydroxyethyl)thiamine diphosphate. Pyruvate + Thiamin diphosphate <=> 2-(alpha-Hydroxyethyl)thiamine diphosphate + CO2 (R00014, EC 1.2.4.1). Catalysed by pyruvate dehydrogenase E1 component subunit alpha: pdhA (ERWE_CDS_07920); pyruvate dehydrogenase E1 component subunit beta: pdhB (ERWE_CDS_00950).
2. 2-(alpha-Hydroxyethyl)thiamine diphosphate + Enzyme N6-(lipoyl)lysine <=> [Dihydrolipoyllysine-residue acetyltransferase] S-acetyldihydrolipoyllysine + Thiamin diphosphate (R03270, EC 1.2.4.1). Catalysed by pyruvate dehydrogenase E1 component subunit alpha: pdhA; pyruvate dehydrogenase E1 component subunit beta: pdhB.
3. [Dihydrolipoyllysine-residue acetyltransferase] S-acetyldihydrolipoyllysine <=> Acetyl-CoA + Enzyme N6-(dihydrolipoyl)lysine. Acetyl-CoA + Enzyme N6-(dihydrolipoyl)lysine <=> CoA + [Dihydrolipoyllysine-residue acetyltransferase] S-acetyldihydrolipoyllysine (R02569, EC 2.3.1.12). Catalysed by pyruvate dehydrogenase E2 component (dihydrolipoyllysine-residue acetyltransferase): pdhC (ERWE_CDS_00610).
  Alternative to steps 1-3: Pyruvate => Acetyl-CoA. Pyruvate + CoA + NAD+ <=> Acetyl-CoA + CO2 + NADH + H+ (R00209, EC 1.2.1.104). Catalysed by pyruvate dehydrogenase E1 component subunit alpha: pdhA; pyruvate dehydrogenase E1 component subunit beta: pdhB; dihydrolipoyl dehydrogenase: lpd; pyruvate dehydrogenase E2 component (dihydrolipoyllysine-residue acetyltransferase): pdhC.
4. Enzyme N6-(dihydrolipoyl)lysine <=> Enzyme N6-(lipoyl)lysine. Reaction R07618 (lpd), as in step 6 of reaction sequence 1.

Compounds on the reference map, across all species
Pyruvate; Acetyl-CoA; 2-Oxoglutarate; Oxaloacetate; Succinate; Thiamin diphosphate; Phosphoenolpyruvate; Succinyl-CoA; Fumarate; (S)-Malate; Citrate; Isocitrate; cis-Aconitate; 2-(alpha-Hydroxyethyl)thiamine diphosphate; Oxalosuccinate; 3-Carboxy-1-hydroxypropyl-ThPP; Enzyme N6-(lipoyl)lysine; Enzyme N6-(dihydrolipoyl)lysine; [Dihydrolipoyllysine-residue succinyltransferase] S-succinyldihydrolipoyllysine; [Dihydrolipoyllysine-residue acetyltransferase] S-acetyldihydrolipoyllysine

The pathway described above: Citrate cycle (TCA cycle) - Ehrlichia ruminantium Welgevonden (France)
KEGG pathway erw00020
Class: Metabolism > Carbohydrate metabolism

The citrate cycle (TCA cycle, Krebs cycle) is an important aerobic pathway for the final steps of the oxidation of carbohydrates and fatty acids. The cycle starts with acetyl-CoA, the activated form of acetate, derived from glycolysis and pyruvate oxidation for carbohydrates and from beta oxidation of fatty acids. The two-carbon acetyl group in acetyl-CoA is transferred to the four-carbon compound of oxaloacetate to form the six-carbon compound of citrate. In a series of reactions two carbons in citrate are oxidized to CO2 and the reaction pathway supplies NADH for use in the oxidative phosphorylation and other metabolic processes. The pathway also supplies important precursor metabolites including 2-oxoglutarate. At the end of the cycle the remaining four-carbon part is transformed back to oxaloacetate. According to the genome sequence data, many organisms seem to lack genes for the full cycle, but contain genes for specific segments.

Modules complete in this genome
  Citrate cycle, first carbon oxidation, oxaloacetate => 2-oxoglutarate (M00010)
  Citrate cycle, second carbon oxidation, 2-oxoglutarate => oxaloacetate (M00011)
  Citrate cycle (TCA cycle, Krebs cycle) (M00009)
  Pyruvate oxidation, pyruvate => acetyl-CoA (M00307)

Related pathways
  Glycolysis / Gluconeogenesis; Fatty acid biosynthesis; Fatty acid degradation; Oxidative phosphorylation; Arginine biosynthesis; Alanine, aspartate and glutamate metabolism; Valine, leucine and isoleucine degradation; D-Amino acid metabolism; Glyoxylate and dicarboxylate metabolism
